A KEGG organism pathway
Organism: Sphingorhabdus lutea (Prokaryotes > Bacteria > Alphaproteobacteria > Sphingorhabdus)
Genes are placed on KEGG's reference pathway by orthology. The organism may not use every step.

## Reaction sequence 1
(1) GTP => (8S)-3',8-Cyclo-7,8-dihydroguanosine 5'-triphosphate. GTP + S-Adenosyl-L-methionine + Reduced acceptor <=> (8S)-3',8-Cyclo-7,8-dihydroguanosine 5'-triphosphate + 5'-Deoxyadenosine + L-Methionine + Acceptor (R09394, EC 4.1.99.22). Catalysed by GTP 3',8-cyclase: LPB140_00540.
(2) (8S)-3',8-Cyclo-7,8-dihydroguanosine 5'-triphosphate => Precursor Z. (8S)-3',8-Cyclo-7,8-dihydroguanosine 5'-triphosphate + H2O <=> Precursor Z + Diphosphate (R11372, EC 4.6.1.17). Catalysed by cyclic pyranopterin monophosphate synthase: LPB140_00520.
(3) Precursor Z => Molybdopterin. Precursor Z + 2 Thiocarboxy-[sulfur-carrier protein] <=> Molybdopterin + 2 Sulfur-carrier protein (R09395, EC 2.8.1.12). Catalysed by molybdopterin synthase catalytic subunit: LPB140_00530.
(4) Molybdopterin => Adenylated molybdopterin. ATP + Molybdopterin <=> Diphosphate + Adenylated molybdopterin (R09726, EC 2.7.7.75). Catalysed by molybdopterin adenylyltransferase: LPB140_00525.
(5) Adenylated molybdopterin => Molybdoenzyme molybdenum cofactor. Adenylated molybdopterin + Molybdate <=> Molybdoenzyme molybdenum cofactor + AMP + H2O (R09735, EC 2.10.1.1). Catalysed by molybdopterin molybdotransferase: LPB140_00515.

## Reaction sequence 2 (genes listed for only part of it)
(1) GTP => Formamidopyrimidine nucleoside triphosphate. GTP + H2O <=> Formamidopyrimidine nucleoside triphosphate (R00428, EC 3.5.4.16). Catalysed by GTP cyclohydrolase IA: LPB140_09740.
(2) Formamidopyrimidine nucleoside triphosphate => 2,5-Diaminopyrimidine nucleoside triphosphate. Formamidopyrimidine nucleoside triphosphate + H2O <=> 2,5-Diaminopyrimidine nucleoside triphosphate + Formate (R05046, EC 3.5.4.16). Catalysed by GTP cyclohydrolase IA: LPB140_09740.
(3) 2,5-Diaminopyrimidine nucleoside triphosphate <=> 2,5-Diamino-6-(5'-triphosphoryl-3',4'-trihydroxy-2'-oxopentyl)-amino-4-oxopyrimidine (R05048, EC 3.5.4.16). Catalysed by GTP cyclohydrolase IA: LPB140_09740.
(4) 2,5-Diamino-6-(5'-triphosphoryl-3',4'-trihydroxy-2'-oxopentyl)-amino-4-oxopyrimidine => 7,8-Dihydroneopterin 3'-triphosphate. 7,8-Dihydroneopterin 3'-triphosphate + H2O <=> 2,5-Diamino-6-(5'-triphosphoryl-3',4'-trihydroxy-2'-oxopentyl)-amino-4-oxopyrimidine (R04639, EC 3.5.4.16). Catalysed by GTP cyclohydrolase IA: LPB140_09740.
(5) 7,8-Dihydroneopterin 3'-triphosphate => Dihydroneopterin phosphate. Reaction R04638. No gene is listed for this step.
(6) Dihydroneopterin phosphate => 7,8-Dihydroneopterin. Reaction R04621. No gene is listed for this step.
  Alternative to steps 5-6: 7,8-Dihydroneopterin 3'-triphosphate => 7,8-Dihydroneopterin. 7,8-Dihydroneopterin 3'-triphosphate + 3 H2O <=> 7,8-Dihydroneopterin + 3 Orthophosphate (R04620, EC 3.1.3.1). Catalysed by alkaline phosphatase D: LPB140_10025.
(7) 7,8-Dihydroneopterin => 6-(Hydroxymethyl)-7,8-dihydropterin. Reaction R03504. No gene is listed for this step.
(8) 6-(Hydroxymethyl)-7,8-dihydropterin => 6-Hydroxymethyl-7,8-dihydropterin diphosphate. ATP + 6-(Hydroxymethyl)-7,8-dihydropterin <=> AMP + 6-Hydroxymethyl-7,8-dihydropterin diphosphate (R03503, EC 2.7.6.3). Catalysed by 2-amino-4-hydroxy-6-hydroxymethyldihydropteridine diphosphokinase: LPB140_08825.
(9) From the product of step 7: 6-(Hydroxymethyl)-7,8-dihydropterin => Dihydropteroate. 6-(Hydroxymethyl)-7,8-dihydropterin + 4-Aminobenzoate <=> Dihydropteroate + H2O (R03066, EC 2.5.1.15). Catalysed by dihydropteroate synthase: LPB140_06700.
(10) From the product of step 8: 6-Hydroxymethyl-7,8-dihydropterin diphosphate => Dihydropteroate. 6-Hydroxymethyl-7,8-dihydropterin diphosphate + 4-Aminobenzoate <=> Diphosphate + Dihydropteroate (R03067, EC 2.5.1.15). Catalysed by dihydropteroate synthase: LPB140_06700.
(11) Dihydropteroate => Dihydrofolate. ATP + Dihydropteroate + L-Glutamate <=> ADP + Orthophosphate + Dihydrofolate (R02237, EC 6.3.2.12, 6.3.2.17). Catalysed by dihydrofolate synthase / folylpolyglutamate synthase: LPB140_09620.
(12) Dihydrofolate <=> Tetrahydrofolate. Tetrahydrofolate + NAD+ <=> Dihydrofolate + NADH + H+ (R00936, EC 1.5.1.3). Catalysed by dihydrofolate reductase: LPB140_01940. Alternatively: Tetrahydrofolate + NADP+ <=> Dihydrofolate + NADPH + H+ (R00939, EC 1.5.1.3). Catalysed by dihydrofolate reductase: LPB140_01940.

## Reaction sequence 3 (genes listed for only part of it)
(1) GTP => Formamidopyrimidine nucleoside triphosphate. Reaction R00428 (LPB140_09740), as in step 1 of reaction sequence 2.
(2) Formamidopyrimidine nucleoside triphosphate => 2,5-Diaminopyrimidine nucleoside triphosphate. Reaction R05046 (LPB140_09740), as in step 2 of reaction sequence 2.
(3) 2,5-Diaminopyrimidine nucleoside triphosphate => 2,5-Diamino-6-(5'-triphosphoryl-3',4'-trihydroxy-2'-oxopentyl)-amino-4-oxopyrimidine. Reaction R05048 (LPB140_09740), as in step 3 of reaction sequence 2.
(4) 2,5-Diamino-6-(5'-triphosphoryl-3',4'-trihydroxy-2'-oxopentyl)-amino-4-oxopyrimidine => 7,8-Dihydroneopterin 3'-triphosphate. Reaction R04639 (LPB140_09740), as in step 4 of reaction sequence 2.
(5) 7,8-Dihydroneopterin 3'-triphosphate => 6-Carboxy-5,6,7,8-tetrahydropterin. Reaction R09959. No gene is listed for this step.
(6) 6-Carboxy-5,6,7,8-tetrahydropterin => 7-Carboxy-7-carbaguanine. 6-Carboxy-5,6,7,8-tetrahydropterin <=> 7-Carboxy-7-carbaguanine + Ammonia (R10002, EC 4.3.99.3). Catalysed by 7-carboxy-7-deazaguanine synthase: LPB140_00845.
(7) 7-Carboxy-7-carbaguanine => 7-Cyano-7-carbaguanine. 2 ATP + Ammonia + 7-Carboxy-7-carbaguanine <=> 2 AMP + 2 Diphosphate + 7-Cyano-7-carbaguanine (R09978, EC 6.3.4.20). Catalysed by 7-cyano-7-deazaguanine synthase: LPB140_00840.
(8) 7-Cyano-7-carbaguanine => 7-Aminomethyl-7-carbaguanine. 7-Aminomethyl-7-carbaguanine + 2 NADP+ <=> 7-Cyano-7-carbaguanine + 2 NADPH + 2 H+ (R07605, EC 1.7.1.13). Catalysed by 7-cyano-7-deazaguanine reductase: LPB140_02540.

## Further reactions
  GTP => 2,5-Diamino-6-(5-phospho-D-ribosylamino)pyrimidin-4(3H)-one. GTP + 4 H2O <=> Formate + 2,5-Diamino-6-(5-phospho-D-ribosylamino)pyrimidin-4(3H)-one + 2 Orthophosphate (R00425, EC 3.5.4.25). Catalysed by GTP cyclohydrolase II: LPB140_11205; 3,4-dihydroxy 2-butanone 4-phosphate synthase / GTP cyclohydrolase II: LPB140_04500.
  Dihydrofolate <=> Folate. Dihydrofolate + NAD+ <=> Folate + NADH + H+ (R02235, EC 1.5.1.3). Catalysed by dihydrofolate reductase: LPB140_01940.
  Folate => Tetrahydrofolate. Tetrahydrofolate + 2 NAD+ <=> Folate + 2 NADH + 2 H+ (R00937, EC 1.5.1.3). Catalysed by dihydrofolate reductase: LPB140_01940.
  Tetrahydrofolate <=> THF-L-glutamate. ATP + Tetrahydrofolate + L-Glutamate <=> ADP + Orthophosphate + THF-L-glutamate (R00942, EC 6.3.2.17). Catalysed by dihydrofolate synthase / folylpolyglutamate synthase: LPB140_09620.
  Folate => Tetrahydrofolate. Tetrahydrofolate + 2 NADP+ <=> Folate + 2 NADPH + 2 H+ (R00940, EC 1.5.1.3). Catalysed by dihydrofolate reductase: LPB140_01940.
  Dihydrofolate <=> Folate. Dihydrofolate + NADP+ <=> Folate + NADPH + H+ (R02236, EC 1.5.1.3). Catalysed by dihydrofolate reductase: LPB140_01940.
  Tetrahydrobiopterin => 4a-Hydroxytetrahydrobiopterin. L-Phenylalanine + Tetrahydrobiopterin + Oxygen <=> L-Tyrosine + 4a-Hydroxytetrahydrobiopterin (R07211, EC 1.14.16.1). Catalysed by phenylalanine-4-hydroxylase: LPB140_10065.
  4a-Hydroxytetrahydrobiopterin => Dihydrobiopterin. 4a-Hydroxytetrahydrobiopterin <=> Dihydrobiopterin + H2O (R04734, EC 4.2.1.96). Catalysed by 4a-hydroxytetrahydrobiopterin dehydratase: LPB140_10185.
  7,8-Dihydrobiopterin => Tetrahydrobiopterin. Tetrahydrobiopterin + NADP+ <=> 7,8-Dihydrobiopterin + NADPH + H+ (R11765, EC 1.5.1.3). Catalysed by dihydrofolate reductase: LPB140_01940.
  Molybdoenzyme molybdenum cofactor => Guanylyl molybdenum cofactor. Molybdoenzyme molybdenum cofactor + GTP <=> Guanylyl molybdenum cofactor + Diphosphate (R11581, EC 2.7.7.77). Catalysed by molybdenum cofactor guanylyltransferase: LPB140_00510.
  Chorismate => 4-Amino-4-deoxychorismate. Chorismate + L-Glutamine <=> 4-Amino-4-deoxychorismate + L-Glutamate (R01716, EC 2.6.1.85). Catalysed by para-aminobenzoate synthetase / 4-amino-4-deoxychorismate lyase: LPB140_01525.
  4-Amino-4-deoxychorismate => 4-Aminobenzoate. 4-Amino-4-deoxychorismate <=> 4-Aminobenzoate + Pyruvate (R05553, EC 4.1.3.38). Catalysed by para-aminobenzoate synthetase / 4-amino-4-deoxychorismate lyase: LPB140_01525.
  THF-polyglutamate <=> THF-polyglutamate. ATP + THF-polyglutamate(n) + L-Glutamate <=> ADP + Orthophosphate + THF-polyglutamate(n+1) (R04241, EC 6.3.2.17). Catalysed by dihydrofolate synthase / folylpolyglutamate synthase: LPB140_09620.

This pathway is Folate biosynthesis - Sphingorhabdus lutea.
KEGG pathway sphl00790
Class: Metabolism > Metabolism of cofactors and vitamins

## Modules complete in this genome
  Molybdenum cofactor biosynthesis, GTP => molybdenum cofactor (M00880)
